Streptococcus equi subsp. zooepidemicus NCTC12090
=================================================

Carbohydrate-active enzymes of this genome, by CAZy family (locus or protein name [GenBank protein]).
Taxonomy ID: 40041
Lineage: cellular organisms; Bacteria; Bacillati; Bacillota; Bacilli; Lactobacillales; Streptococcaceae; Streptococcus; Streptococcus dysgalactiae group; Streptococcus equi
Glycoside Hydrolases (GH) in 34 proteins; GlycosylTransferases (GT) in 19 proteins; Polysaccharide Lyases (PL) in 2 proteins; Carbohydrate Esterases (CE) in 3 proteins; Carbohydrate-Binding Modules (CBM) in 11 proteins

GH1 (4): NCTC12090_01386 (Gmud_1) [SQF05894.1]; NCTC12090_01598 (Gmud_2) [SQF06102.1]; NCTC12090_01469 (BglH) [SQF05976.1]; NCTC12090_00475 (LacG) [SQF05005.1]
GH2 (2): NCTC12090_01589 (LacZ) [SQF06093.1]; NCTC12090_00684 (UidA) [SQF05211.1]
GH3 (1): NCTC12090_00691 (Nag3) [SQF05218.1]
GH13 (3): NCTC12090_01826 (Amya_2) [SQF06309.1]; NCTC12090_01885 (DexB) [SQF06361.1]; NCTC12090_01502 (AmyS) [SQF06008.1]
GH13+CBM20 (1): NCTC12090_01367 (Amya_1) [SQF05875.1]
GH16+CBM40+GH33 (1): NCTC12090_01514 (Nana_2) [SQF06020.1]
GH18 (1): NCTC12090_00382 (Endof2) [SQF04914.1]
GH23 (1): NCTC12090_01116 [SQF05632.1]
GH25 (1): NCTC12090_00746 (AcM) [SQF05270.1]
GH32 (1): NCTC12090_00380 (ScrB) [SQF04912.1]
GH35 (2): NCTC12090_00781 (GlB) [SQF05305.1]; NCTC12090_01513 (BgA) [SQF06019.1]
GH38 (1): NCTC12090_01602 (MngB) [SQF06106.1]
GH73 (4): NCTC12090_01186 [SQF05702.1]; NCTC12090_00416 (Lytg_1) [SQF04948.1]; NCTC12090_01196 [SQF05712.1]; NCTC12090_00956 (Lytg_2) [SQF05475.1]
GH77 (1): NCTC12090_01358 (MalQ) [SQF05866.1]
GH84 (1): NCTC12090_01599 (NagJ) [SQF06103.1]
GH88 (1): NCTC12090_01406 (UgL) [SQF05914.1]
GH92 (1): NCTC12090_01597 [SQF06101.1]
GH125 (1): NCTC12090_01601 [SQF06105.1]
GH170 (1): NCTC12090_01385 [SQF05893.1]
GT2 (6): NCTC12090_00878 (ArnC) [SQF05398.1]; NCTC12090_00229 (Icaa_1) [SQF04761.1]; NCTC12090_01506 (YfdH) [SQF06012.1]; NCTC12090_00861 (Icaa_2) [SQF05381.1]; NCTC12090_00873 (Hyad_1) [SQF05393.1]; NCTC12090_00876 (Hyad_2) [SQF05396.1]
GT4 (4): NCTC12090_01500 (MgtA) [SQF06006.1]; NCTC12090_01501 [SQF06007.1]; NCTC12090_00882 (CotsA) [SQF05402.1]; NCTC12090_00872 [SQF05392.1]
GT5 (1): NCTC12090_00824 (GlgA) [SQF05344.1]
GT28 (1): NCTC12090_00598 (MurG) [SQF05127.1]
GT35 (2): NCTC12090_01357 (Glgp_2) [SQF05865.1]; NCTC12090_00825 (Glgp_1) [SQF05345.1]
GT51 (3): NCTC12090_00140 (Pona_1) [SQF04681.1]; NCTC12090_01665 (Pona_3) [SQF06157.1]; NCTC12090_00191 (Pona_2) [SQF04728.1]
GT119 (2): NCTC12090_00752 (FtsW) [SQF05276.1]; NCTC12090_00805 (RodA) [SQF05328.1]
PLnc (1): NCTC12090_00949 [SQF05468.1]
CE4 (1): NCTC12090_00670 (XynD) [SQF05197.1]
CE7 (1): NCTC12090_00285 (CaH) [SQF04817.1]
CE9 (1): NCTC12090_00489 (NagA) [SQF05019.1]
CBM34+GH13 (1): NCTC12090_01368 [SQF05876.1]
CBM41+CBM41+CBM48+GH13 (1): NCTC12090_00853 (PulA) [SQF05373.1]
CBM41+CBM48+GH13 (1): NCTC12090_00820 (AmyX) [SQF05340.1]
CBM48+GH13 (1): NCTC12090_00821 (GlgB) [SQF05341.1]
CBM51+CBM32 (1): NCTC12090_00213 [SQF04750.1]
CBM70+PL8 (1): NCTC12090_01400 (HylB) [SQF05908.1]